MapMan bin: Lipid metabolism > lipid A biosynthesis
Species: Lupinus albus
Database: MapMan bin assignment (PLAZA 5.0)
Identifier: 5.6
Parent bin: Lipid metabolism
Child terms with annotated genes: Lipid metabolism > lipid A biosynthesis > UDP-N-acetylglucosamine O-acyltransferase (LpxA) (1); Lipid metabolism > lipid A biosynthesis > UDP-3-O-acyl N-acetylglucosamine deacetylase (LpxC) (1); Lipid metabolism > lipid A biosynthesis > UDP-3-O-(3-hydroxymyristoyl)glucosamine N-acyltransferase (LpxD) (1); Lipid metabolism > lipid A biosynthesis > lipid-A-disaccharide synthase (LpxB) (2); Lipid metabolism > lipid A biosynthesis > tetra-acyl-disaccharide kinase (LpxK) (1); Lipid metabolism > lipid A biosynthesis > 3-deoxy-D-manno-octulosonic acid (Kdo) transferase (KdtA) (2)

Lipid metabolism > lipid A biosynthesis > UDP-N-acetylglucosamine O-acyltransferase (LpxA) (1):
Lalb_Chr24g0393801

Lipid metabolism > lipid A biosynthesis > UDP-3-O-acyl N-acetylglucosamine deacetylase (LpxC) (1):
Lalb_Chr17g0338441

Lipid metabolism > lipid A biosynthesis > UDP-3-O-(3-hydroxymyristoyl)glucosamine N-acyltransferase (LpxD) (1):
- Lalb_Chr16g0376341

Lipid metabolism > lipid A biosynthesis > lipid-A-disaccharide synthase (LpxB) (2):
- Lalb_Chr07g0194251
- Lalb_Chr07g0194261

Lipid metabolism > lipid A biosynthesis > tetra-acyl-disaccharide kinase (LpxK) (1):
Lalb_Chr18g0049881

Lipid metabolism > lipid A biosynthesis > 3-deoxy-D-manno-octulosonic acid (Kdo) transferase (KdtA) (2):
- Lalb_Chr21g0315421
- Lalb_Chr21g0315431
